Heme biosynthesis in Acidisoma PAMC 29798

Genome GCF_030252425.1 (Alphaproteobacteria); 12 of 14 orthologous groups present.

- GlnS, Glutamyl-tRNA synthetase (COG0008; EC 6.1.1.17): QP803_RS05590 (WP_284946770.1, 474 aa), QP803_RS14575 (WP_284944192.1, 279 aa), QP803_RS16745 (WP_284944611.1, 457 aa)
  tRNA(Glu) + L-glutamate + ATP = L-glutamyl-tRNA(Glu) + AMP + diphosphate
- HemL, Glutamate-1-semialdehyde aminotransferase (COG0001; EC 5.4.3.8): QP803_RS04030 (WP_284946408.1, 436 aa), QP803_RS16950 (WP_284944651.1, 413 aa)
  (S)-4-amino-5-oxopentanoate = 5-aminolevulinate
- HemB, Delta-aminolevulinic acid dehydratase (porphobilinogen synthase) (COG0113; EC 4.2.1.24): QP803_RS12570 (WP_284943820.1, 331 aa)
  2 5-aminolevulinate = porphobilinogen + 2 H2O + H(+)
- HemC, Porphobilinogen deaminase (COG0181; EC 2.5.1.61): QP803_RS04245 (WP_284946453.1, 348 aa)
  4 porphobilinogen + H2O = hydroxymethylbilane + 4 NH4(+)
- HemD, Uroporphyrinogen-III synthase (COG1587; EC 4.2.1.75): QP803_RS10230 (WP_284947879.1, 229 aa)
  hydroxymethylbilane = uroporphyrinogen III + H2O
- HemE, Uroporphyrinogen-III decarboxylase (COG0407; EC 4.1.1.37): QP803_RS20035 (WP_284947980.1, 344 aa)
  uroporphyrinogen III + 4 H(+) = coproporphyrinogen III + 4 CO2
- HemF, Coproporphyrinogen III oxidase, oxygen-dependent (COG0408; EC 1.3.3.3): QP803_RS07650 (WP_284947187.1, 298 aa)
  coproporphyrinogen III + O2 + 2 H(+) = protoporphyrinogen IX + 2 CO2 + 2 H2O
- HemN, Coproporphyrinogen III oxidase, SAM-dependent (COG0635; EC 1.3.98.3): QP803_RS17880 (WP_284944833.1, 383 aa)
  coproporphyrinogen III + 2 S-adenosyl-L-methionine = protoporphyrinogen IX + 2 5'-deoxyadenosine + 2 L-methionine + 2 CO2
- HemY, Protoporphyrinogen IX oxidase (COG1232; EC 1.3.3.4): QP803_RS17815 (WP_284944820.1, 425 aa), QP803_RS21630 (WP_284945588.1, 478 aa)
  protoporphyrinogen IX + 3 O2 = protoporphyrin IX + 3 H2O2
- HemJ, Protoporphyrinogen oxidase HemJ (COG1981; EC 1.3.99.-): QP803_RS20050 (WP_284945230.1, 148 aa)
- HemH, Protoheme ferro-lyase (ferrochelatase) (COG0276; EC 4.99.1.1): QP803_RS20040 (WP_284945228.1, 376 aa)
- CysG2, Siroheme synthase (precorrin-2 oxidase/ferrochelatase domain) (COG1648; EC 1.3.1.76): QP803_RS00735 (WP_284945775.1, 193 aa)
  precorrin-2 + NAD(+) = sirohydrochlorin + NADH + 2 H(+)
Not found in this genome: HemA (COG0373), FldA (COG0716)
